GMP biosynthesis in Malurus elegans

Class: Purine metabolism. Proteins placed by automatic annotation (unreviewed entries).

Sub-pathway: GMP from XMP (L-Gln route)
Step 1 of 1: GMP synthase (glutamine-hydrolyzing) (EC 6.3.5.2). Genes: Gmps (MALELE_R04322, A0A7K6GVB8)
  XMP + L-glutamine + ATP + H2O = GMP + L-glutamate + AMP + diphosphate + 2 H(+) [RHEA:11680]
